RNA polymerase - Triplophysa rosa
KEGG pathway tros03020
Organism: Triplophysa rosa (Eukaryotes > Animals > Fishes > Cypriniformes)
Genes are placed on KEGG's reference pathway by orthology. The organism may not use every step.
Class: Genetic Information Processing > Transcription

## Genes
- polr1a (130564106): DNA-directed RNA polymerase I subunit RPA1 [K02999; EC 2.7.7.6]
- polr1h (130567263): DNA-directed RNA polymerase I subunit RPA12 [K03000]
- polr1b (130559643): DNA-directed RNA polymerase I subunit RPA2 [K03002; EC 2.7.7.6]
- polr1f (130566982): LOW QUALITY PROTEIN: DNA-directed RNA polymerase I subunit RPA43 [K03004]
- polr1e (130553293): DNA-directed RNA polymerase I subunit RPA49 [K03005]
- polr2a (130568974): DNA-directed RNA polymerase II subunit RPB1 [K03006; EC 2.7.7.6]
- polr2l (130557548): DNA-directed RNA polymerases I, II, and III subunit RPABC5 [K03007]
- polr2j (130546539): DNA-directed RNA polymerase II subunit RPB11-a [K03008]
- polr2k (130566692): DNA-directed RNA polymerases I, II, and III subunit RPABC4 [K03009]
- polr2b (130563621): DNA-directed RNA polymerase II subunit RPB2 [K03010; EC 2.7.7.6]
- polr2c (130551562): DNA-directed RNA polymerase II subunit RPB3 isoform X1 [K03011]
- polr2d (130554550): DNA-directed RNA polymerase II subunit RPB4 [K03012]
- polr2eb (130548596): DNA-directed RNA polymerases I, II, and III subunit RPABC1 [K03013]
- polr2f (130561173): DNA-directed RNA polymerases I, II, and III subunit RPABC2 [K03014]
- polr2g (130563726): DNA-directed RNA polymerase II subunit RPB7 [K03015]
- polr2h (130548588): DNA-directed RNA polymerases I, II, and III subunit RPABC3 [K03016]
- polr2i (130563243): DNA-directed RNA polymerase II subunit RPB9 [K03017]
- polr3a (130568955): LOW QUALITY PROTEIN: DNA-directed RNA polymerase III subunit RPC1 [K03018; EC 2.7.7.6]
- polr3k (130562209): LOW QUALITY PROTEIN: DNA-directed RNA polymerase III subunit RPC10 [K03019]
- polr3b (130562423): DNA-directed RNA polymerase III subunit RPC2 [K03021; EC 2.7.7.6]
- polr3h (130550562): DNA-directed RNA polymerase III subunit RPC8 [K03022]
- polr3c (130557874): DNA-directed RNA polymerase III subunit RPC3 isoform X1 [K03023]
- polr3g (130551031): DNA-directed RNA polymerase III subunit RPC7 isoform X1 [K03024]
- polr3glb (130557996): RNA polymerase III subunit GL b [K03024]
- polr3f (130548816): DNA-directed RNA polymerase III subunit RPC6 [K03025]
- polr3d (130568163): DNA-directed RNA polymerase III subunit RPC4 [K03026]
- zgc:171971 (130569634): DNA-directed RNA polymerase III subunit RPC4 isoform X1 [K03026]
- polr1c (130559357): DNA-directed RNA polymerases I and III subunit RPAC1 [K03027]
- polr3e (130569385): DNA-directed RNA polymerase III subunit RPC5 [K14721]
- polr2m (130555718): protein GRINL1A [K21987]
- crcp (130570284): DNA-directed RNA polymerase III subunit RPC9 isoform X1 [K25304]
- polr1g (130564384): CD3e molecule, epsilon associated protein [K25436]
